Hydroxycinnamic acid serotonin amides biosynthesis

Organism: Brassica napus
Source: Plant Reactome R-BNA-1119344; GO: obsolete serotonin biosynthetic process from L-tryptophan (GO:0006587)

Inferred computationally, by protein orthology, from the curated rice pathway; names of forms and residue numbers follow that pathway's proteins.

Part of: Secondary metabolism

Steps:

Step 1. Aromatic-L-amino-acid decarboxylase
Reaction: L-Trp -> CO2 + tryptamine
Location: cytosol
Enzyme or catalyst: Homologues of Tryptophan decarboxylase (LOC_OS07G25590.1), aromatic-L-amino-acid decarboxylase activity (EC 4.1.1.28)
Where:
  L-Trp = L-tryptophan zwitterion
  Homologues of Tryptophan decarboxylase (LOC_OS07G25590.1) = any of GSBRNA2T00136938001, GSBRNA2T00120798001, GSBRNA2T00120796001, GSBRNA2T00050766001, GSBRNA2T00115892001, GSBRNA2T00058113001, GSBRNA2T00120806001, LOC111206442, GSBRNA2T00078328001, LOC106357570, GSBRNA2T00073506001
Leads on, in another pathway, to: Strictosidine synthase (in Secologanin and strictosidine biosynthesis); tryptamine+H2O+O2->ammonia+indole acetaldehyde+H2O2 (in IAA biosynthesis I); tryptamine+O2+NADPH->N-hydroxyl-tryptamine+H2O+NADP+ (in IAA biosynthesis I)

Members (11): GSBRNA2T00050766001, GSBRNA2T00058113001, GSBRNA2T00073506001, GSBRNA2T00078328001, GSBRNA2T00115892001, GSBRNA2T00120796001, GSBRNA2T00120798001, GSBRNA2T00120806001, GSBRNA2T00136938001, LOC106357570, LOC111206442